Lipid metabolism > glycerolipid biosynthesis > phosphatidylethanolamine > mitochondrial phosphatidylserine decarboxylation pathway > phosphatidylserine-transfer-dependent route > UPS2-Mdm35 phospholipid transfer complex
Trochodendron aralioides, MapMan bin assignment (PLAZA 5.0)

Identifier: 5.2.4.3.1.1
Parent bin: Lipid metabolism > glycerolipid biosynthesis > phosphatidylethanolamine > mitochondrial phosphatidylserine decarboxylation pathway > phosphatidylserine-transfer-dependent route
Child terms with annotated genes: Lipid metabolism > glycerolipid biosynthesis > phosphatidylethanolamine > mitochondrial phosphatidylserine decarboxylation pathway > phosphatidylserine-transfer-dependent route > UPS2-Mdm35 phospholipid transfer complex > component UPS2 (2)

Lipid metabolism > glycerolipid biosynthesis > phosphatidylethanolamine > mitochondrial phosphatidylserine decarboxylation pathway > phosphatidylserine-transfer-dependent route > UPS2-Mdm35 phospholipid transfer complex > component UPS2 (2):
TAR636G0304, TAR633G2552
